# Predicted complex ALK-GAREM1-GAREM2-IQCE and others
Organism: Homo sapiens
Complex Portal accession: CPX-25397

Components:
1. SHC1 (SHC-transforming protein 1, UniProt P29353)
2. IQCE (IQ domain-containing protein E, UniProt Q6IPM2)
3. GAREM2 (GRB2-associated and regulator of MAPK protein 2, UniProt Q75VX8)
4. OR6Q1 (Olfactory receptor 6Q1, UniProt Q8NGQ2)
5. RFFL (E3 ubiquitin-protein ligase rififylin, UniProt Q8WZ73)
6. RNF34 (E3 ubiquitin-protein ligase RNF34, UniProt Q969K3)
7. GAREM1 (GRB2-associated and regulator of MAPK protein 1, UniProt Q9H706)
8. ALK (ALK tyrosine kinase receptor, UniProt Q9UM73)

hu.MAP: huMAP3_13555.1
Evidence: machine learning method evidence used in automatic assertion (ECO:0008004)